Organism: Sorghum bicolor
Source: MapMan bin assignment (PLAZA 5.0)

Factor (2):
LOC8061490 LOC8070276

Factor (2):
LOC8065136, LOC8067854

Factor (2):
- LOC8070913 (U3 small nucleolar ribonucleoprotein protein MPP10)
- LOC8083005 (U3 small nucleolar ribonucleoprotein protein MPP10)

MapMan bin: Protein biosynthesis > ribosome biogenesis > small ribosomal subunit (SSU) > SSU processome > pre-40S ribosomal subunit nuclear assembly > MPP10 module
Identifier: 17.1.3.2.1.1
Parent bin: Protein biosynthesis > ribosome biogenesis > small ribosomal subunit (SSU) > SSU processome > pre-40S ribosomal subunit nuclear assembly
Child terms with annotated genes: Protein biosynthesis > ribosome biogenesis > small ribosomal subunit (SSU) > SSU processome > pre-40S ribosomal subunit nuclear assembly > MPP10 module > assembly factor (Imp3) (2); Protein biosynthesis > ribosome biogenesis > small ribosomal subunit (SSU) > SSU processome > pre-40S ribosomal subunit nuclear assembly > MPP10 module > assembly factor (Imp4) (2); Protein biosynthesis > ribosome biogenesis > small ribosomal subunit (SSU) > SSU processome > pre-40S ribosomal subunit nuclear assembly > MPP10 module > assembly factor (Mpp10) (2)
